Photosynthesis > calvin cycle > ribulose-1,5-bisphosphat carboxylase/oxygenase (RuBisCo) activity > RuBisCo assembly > CPN60 chaperonin heterodimer > subunit beta
Brassica rapa, MapMan bin assignment (PLAZA 5.0)

Identifier: 1.2.1.2.1.2
Parent bin: Photosynthesis > calvin cycle > ribulose-1,5-bisphosphat carboxylase/oxygenase (RuBisCo) activity > RuBisCo assembly > CPN60 chaperonin heterodimer

Genes assigned to this bin (5):
- BraA03t10646Z
- BraA03t12975Z
- BraA05t20640Z
- BraA07t29058Z
- BraA08t32121Z
